A KEGG organism pathway
Organism: Moraxella nasicaprae (Prokaryotes > Bacteria > other Gammaproteobacteria > Moraxella)
Genes are placed on KEGG's reference pathway by orthology. The organism may not use every step.

## Reaction sequence 1
1. 5-Phospho-alpha-D-ribose 1-diphosphate + L-Glutamine => 5-Phosphoribosylamine. 5-Phosphoribosylamine + Diphosphate + L-Glutamate <=> L-Glutamine + 5-Phospho-alpha-D-ribose 1-diphosphate + H2O (R01072, EC 2.4.2.14). Catalysed by amidophosphoribosyltransferase: purF (LU297_09500).
2. 5-Phosphoribosylamine => 5'-Phosphoribosylglycinamide. ATP + 5-Phosphoribosylamine + Glycine <=> ADP + Orthophosphate + 5'-Phosphoribosylglycinamide (R04144, EC 6.3.4.13). Catalysed by phosphoribosylamine---glycine ligase: purD (LU297_09260).
3. 5'-Phosphoribosylglycinamide => 5'-Phosphoribosyl-N-formylglycinamide. 10-Formyltetrahydrofolate + 5'-Phosphoribosylglycinamide <=> Tetrahydrofolate + 5'-Phosphoribosyl-N-formylglycinamide (R04325, EC 2.1.2.2). Catalysed by phosphoribosylglycinamide formyltransferase 1: purN (LU297_07815).
4. 5'-Phosphoribosyl-N-formylglycinamide => 2-(Formamido)-N1-(5'-phosphoribosyl)acetamidine. ATP + 5'-Phosphoribosyl-N-formylglycinamide + L-Glutamine + H2O <=> ADP + Orthophosphate + 2-(Formamido)-N1-(5'-phosphoribosyl)acetamidine + L-Glutamate (R04463, EC 6.3.5.3). Catalysed by phosphoribosylformylglycinamidine synthase: purL (LU297_04365).
5. 2-(Formamido)-N1-(5'-phosphoribosyl)acetamidine => Aminoimidazole ribotide. ATP + 2-(Formamido)-N1-(5'-phosphoribosyl)acetamidine <=> ADP + Orthophosphate + Aminoimidazole ribotide (R04208, EC 6.3.3.1). Catalysed by phosphoribosylformylglycinamidine cyclo-ligase: purM (LU297_07810).
6. Aminoimidazole ribotide => 5-Carboxyamino-1-(5-phospho-D-ribosyl)imidazole. ATP + Aminoimidazole ribotide + HCO3- <=> ADP + Orthophosphate + 5-Carboxyamino-1-(5-phospho-D-ribosyl)imidazole (R07404, EC 6.3.4.18). Catalysed by 5-(carboxyamino)imidazole ribonucleotide synthase: LU297_03260.
7. 5-Carboxyamino-1-(5-phospho-D-ribosyl)imidazole <=> 1-(5-Phospho-D-ribosyl)-5-amino-4-imidazolecarboxylate (R07405, EC 5.4.99.18). Catalysed by 5-(carboxyamino)imidazole ribonucleotide mutase: purE (LU297_03255).
8. 1-(5-Phospho-D-ribosyl)-5-amino-4-imidazolecarboxylate <=> 1-(5'-Phosphoribosyl)-5-amino-4-(N-succinocarboxamide)-imidazole. ATP + 1-(5-Phospho-D-ribosyl)-5-amino-4-imidazolecarboxylate + L-Aspartate <=> ADP + Orthophosphate + 1-(5'-Phosphoribosyl)-5-amino-4-(N-succinocarboxamide)-imidazole (R04591, EC 6.3.2.6). Catalysed by phosphoribosylaminoimidazole-succinocarboxamide synthase: LU297_05545.
9. 1-(5'-Phosphoribosyl)-5-amino-4-(N-succinocarboxamide)-imidazole <=> 1-(5'-Phosphoribosyl)-5-amino-4-imidazolecarboxamide. 1-(5'-Phosphoribosyl)-5-amino-4-(N-succinocarboxamide)-imidazole <=> Fumarate + 1-(5'-Phosphoribosyl)-5-amino-4-imidazolecarboxamide (R04559, EC 4.3.2.2). Catalysed by adenylosuccinate lyase: purB (LU297_08805).
10. 1-(5'-Phosphoribosyl)-5-amino-4-imidazolecarboxamide => 1-(5'-Phosphoribosyl)-5-formamido-4-imidazolecarboxamide. 10-Formyltetrahydrofolate + 1-(5'-Phosphoribosyl)-5-amino-4-imidazolecarboxamide <=> Tetrahydrofolate + 1-(5'-Phosphoribosyl)-5-formamido-4-imidazolecarboxamide (R04560, EC 2.1.2.3). Catalysed by phosphoribosylaminoimidazolecarboxamide formyltransferase / IMP cyclohydrolase: purH (LU297_07870).
11. 1-(5'-Phosphoribosyl)-5-formamido-4-imidazolecarboxamide <=> IMP. IMP + H2O <=> 1-(5'-Phosphoribosyl)-5-formamido-4-imidazolecarboxamide (R01127, EC 3.5.4.10). Catalysed by phosphoribosylaminoimidazolecarboxamide formyltransferase / IMP cyclohydrolase: purH.

## Reaction sequence 2
1. IMP => Xanthosine 5'-phosphate. IMP + NAD+ + H2O <=> Xanthosine 5'-phosphate + NADH + H+ (R01130, EC 1.1.1.205). Catalysed by IMP dehydrogenase: guaB (LU297_07230).
2. Xanthosine 5'-phosphate => GMP. ATP + Xanthosine 5'-phosphate + Ammonia <=> AMP + Diphosphate + GMP (R01230, EC 6.3.5.2). Catalysed by GMP synthase (glutamine-hydrolysing): guaA (LU297_04910). Alternatively: ATP + Xanthosine 5'-phosphate + L-Glutamine + H2O <=> AMP + Diphosphate + GMP + L-Glutamate (R01231, EC 6.3.5.2). Catalysed by GMP synthase (glutamine-hydrolysing): guaA.
3. GMP <=> GDP. ATP + GMP <=> ADP + GDP (R00332, EC 2.7.4.8). Catalysed by guanylate kinase: gmk (LU297_06970).
4. GDP <=> GTP. ATP + GDP <=> ADP + GTP (R00330, EC 2.7.4.6). Catalysed by nucleoside-diphosphate kinase: ndk (LU297_08045).

## Reaction sequence 3
1. IMP => N6-(1,2-Dicarboxyethyl)-AMP. GTP + IMP + L-Aspartate <=> GDP + Orthophosphate + N6-(1,2-Dicarboxyethyl)-AMP (R01135, EC 6.3.4.4). Catalysed by adenylosuccinate synthase: LU297_08610.
2. N6-(1,2-Dicarboxyethyl)-AMP => AMP. N6-(1,2-Dicarboxyethyl)-AMP <=> Fumarate + AMP (R01083, EC 4.3.2.2). Catalysed by adenylosuccinate lyase: purB.
3. AMP <=> ADP. ATP + AMP <=> 2 ADP (R00127, EC 2.7.4.3). Catalysed by adenylate kinase: adk (LU297_01275).
4. ADP <=> ATP. ATP + NDP <=> ADP + Nucleoside triphosphate (R00331, EC 2.7.4.6). Catalysed by nucleoside-diphosphate kinase: ndk.

## Reaction sequence 4
1. ADP => dADP. dADP + Thioredoxin disulfide + H2O <=> Thioredoxin + ADP (R02017, EC 1.17.4.1). Catalysed by ribonucleoside-diphosphate reductase alpha chain: nrdA (LU297_00320); ribonucleoside-diphosphate reductase beta chain: nrdB (LU297_00355).
2. dADP <=> dATP. ATP + dADP <=> ADP + dATP (R01137, EC 2.7.4.6). Catalysed by nucleoside-diphosphate kinase: ndk.
3. New starting compound: GDP => dGDP. dGDP + Thioredoxin disulfide + H2O <=> GDP + Thioredoxin (R02019, EC 1.17.4.1). Catalysed by ribonucleoside-diphosphate reductase alpha chain: nrdA; ribonucleoside-diphosphate reductase beta chain: nrdB.
4. dGDP <=> dGTP. ATP + dGDP <=> ADP + dGTP (R01857, EC 2.7.4.6). Catalysed by nucleoside-diphosphate kinase: ndk.
5. New starting compound: CDP => dCDP. dCDP + Thioredoxin disulfide + H2O <=> Thioredoxin + CDP (R02024, EC 1.17.4.1). Catalysed by ribonucleoside-diphosphate reductase alpha chain: nrdA; ribonucleoside-diphosphate reductase beta chain: nrdB.
6. dCDP => dCTP. ATP + dCDP <=> ADP + dCTP (R02326, EC 2.7.4.6). Catalysed by nucleoside-diphosphate kinase: ndk.
7. New starting compound: UDP => dUDP. dUDP + Thioredoxin disulfide + H2O <=> Thioredoxin + UDP (R02018, EC 1.17.4.1). Catalysed by ribonucleoside-diphosphate reductase alpha chain: nrdA; ribonucleoside-diphosphate reductase beta chain: nrdB.
8. dUDP => dUTP. ATP + dUDP <=> ADP + dUTP (R02331, EC 2.7.4.6). Catalysed by nucleoside-diphosphate kinase: ndk.

## Reaction sequence 5 (genes listed for only part of it)
1. AMP => IMP. Reaction R00181. No gene is listed for this step.
2. IMP => Inosine. IMP + H2O <=> Inosine + Orthophosphate (R01126, EC 3.1.3.5). Catalysed by 5'-nucleotidase: LU297_07145.
3. From the substrate of step 1: AMP => Adenosine. AMP + H2O <=> Adenosine + Orthophosphate (R00183, EC 3.1.3.5). Catalysed by 5'-nucleotidase: LU297_07145.
4. Adenosine => Inosine. Adenosine + H2O <=> Inosine + Ammonia (R01560, EC 3.5.4.4). Catalysed by purine-nucleoside/S-methyl-5'-thioadenosine phosphorylase / adenosine deaminase: pgeF (LU297_00460).
5. Inosine <=> Hypoxanthine. Inosine + Orthophosphate <=> Hypoxanthine + alpha-D-Ribose 1-phosphate (R01863, EC 2.4.2.1). Catalysed by purine-nucleoside/S-methyl-5'-thioadenosine phosphorylase / adenosine deaminase: pgeF.
6. Hypoxanthine => Xanthine. Reaction R01768 or R01769. No gene is listed for this step.
7. Xanthine => Urate. Reaction R02103 or R02107. No gene is listed for this step.

## Reaction sequence 6 (genes listed for only part of it)
1. GMP => Guanosine. GMP + H2O <=> Guanosine + Orthophosphate (R01227, EC 3.1.3.5). Catalysed by 5'-nucleotidase: LU297_07145.
2. Guanosine <=> Guanine. Guanosine + Orthophosphate <=> Guanine + alpha-D-Ribose 1-phosphate (R02147, EC 2.4.2.1). Catalysed by purine-nucleoside/S-methyl-5'-thioadenosine phosphorylase / adenosine deaminase: pgeF.
3. Guanine => Xanthine. Reaction R01676. No gene is listed for this step.
4. Xanthine => Urate. Reaction R02103 or R02107. No gene is listed for this step.

## Further reactions
- D-Ribose 5-phosphate => 5-Phospho-alpha-D-ribose 1-diphosphate. ATP + D-Ribose 5-phosphate <=> AMP + 5-Phospho-alpha-D-ribose 1-diphosphate (R01049, EC 2.7.6.1). Catalysed by ribose-phosphate pyrophosphokinase: LU297_06180.
- 1-(5'-Phosphoribosyl)-5-amino-4-imidazolecarboxamide <=> 5-Amino-4-imidazolecarboxyamide. 1-(5'-Phosphoribosyl)-5-amino-4-imidazolecarboxamide + Diphosphate <=> 5-Amino-4-imidazolecarboxyamide + 5-Phospho-alpha-D-ribose 1-diphosphate (R04378, EC 2.4.2.7). Catalysed by adenine phosphoribosyltransferase: apt (LU297_07985).
- Hypoxanthine => IMP. IMP + Diphosphate <=> Hypoxanthine + 5-Phospho-alpha-D-ribose 1-diphosphate (R01132, EC 2.4.2.8). Catalysed by hypoxanthine phosphoribosyltransferase: hpt (LU297_01625).
- dAMP <=> dADP. ATP + dAMP <=> ADP + dADP (R01547, EC 2.7.4.3). Catalysed by adenylate kinase: adk.
- dAMP <=> Deoxyadenosine. dAMP + H2O <=> Deoxyadenosine + Orthophosphate (R02088, EC 3.1.3.5). Catalysed by 5'-nucleotidase: LU297_07145.
- AMP <=> Adenine. AMP + Diphosphate <=> Adenine + 5-Phospho-alpha-D-ribose 1-diphosphate (R00190, EC 2.4.2.7). Catalysed by adenine phosphoribosyltransferase: apt.
- Adenosine <=> Adenine. Adenosine + Orthophosphate <=> Adenine + alpha-D-Ribose 1-phosphate (R01561, EC 2.4.2.1). Catalysed by purine-nucleoside/S-methyl-5'-thioadenosine phosphorylase / adenosine deaminase: pgeF.
- Xanthine => Xanthosine 5'-phosphate. Xanthosine 5'-phosphate + Diphosphate <=> Xanthine + 5-Phospho-alpha-D-ribose 1-diphosphate (R02142, EC 2.4.2.8). Catalysed by hypoxanthine phosphoribosyltransferase: hpt.
- Xanthosine 5'-phosphate => Xanthosine. Xanthosine 5'-phosphate + H2O <=> Xanthosine + Orthophosphate (R02719, EC 3.1.3.5). Catalysed by 5'-nucleotidase: LU297_07145.
- P1,P4-Bis(5'-adenosyl)tetraphosphate => ADP. P1,P4-Bis(5'-adenosyl)tetraphosphate + H2O <=> 2 ADP (R00125, EC 3.6.1.41). Catalysed by bis(5'-nucleosyl)-tetraphosphatase (symmetrical): LU297_00655.
- ATP => AMP. ATP + H2O <=> AMP + Diphosphate (R00087, EC 3.6.1.9). Catalysed by nucleoside triphosphate diphosphatase: mazG (LU297_05220).
- 3',5'-Cyclic AMP => AMP. 3',5'-Cyclic AMP + H2O <=> AMP (R00191, EC 3.1.4.53). Catalysed by 3',5'-cyclic-AMP phosphodiesterase: LU297_06575.
- Guanine => GMP. GMP + Diphosphate <=> Guanine + 5-Phospho-alpha-D-ribose 1-diphosphate (R01229, EC 2.4.2.8). Catalysed by hypoxanthine phosphoribosyltransferase: hpt.
- dGTP => dGMP. dGTP + H2O <=> dGMP + Diphosphate (R01855, EC 3.6.1.-). Catalysed by XTP/dITP diphosphohydrolase: rdgB (LU297_05805).
- dGMP <=> Deoxyguanosine. dGMP + H2O <=> Deoxyguanosine + Orthophosphate (R01968, EC 3.1.3.5). Catalysed by 5'-nucleotidase: LU297_07145.
- dGMP <=> dGDP. ATP + dGMP <=> ADP + dGDP (R02090, EC 2.7.4.8). Catalysed by guanylate kinase: gmk.
- N6-Succino-2-amino-2'-deoxyadenylate => dZMP. N6-Succino-2-amino-2'-deoxyadenylate <=> dZMP + Fumarate (R12851, EC 4.3.2.2). Catalysed by adenylosuccinate lyase: purB.
- dZMP => dZDP. dZMP + ATP <=> dZDP + ADP (R12852, EC 2.7.4.8). Catalysed by guanylate kinase: gmk.
- dZDP => dZTP. dZDP + ATP <=> dZTP + ADP (R12853, EC 2.7.4.6). Catalysed by nucleoside-diphosphate kinase: ndk.
- GTP => GMP. GTP + H2O <=> GMP + Diphosphate (R00426, EC 3.6.1.9). Catalysed by nucleoside triphosphate diphosphatase: mazG.
- GTP => Guanosine 3'-diphosphate 5'-triphosphate. ATP + GTP <=> AMP + Guanosine 3'-diphosphate 5'-triphosphate (R00429, EC 2.7.6.5). Catalysed by GTP pyrophosphokinase: LU297_04410; GTP diphosphokinase / guanosine-3',5'-bis(diphosphate) 3'-diphosphatase: LU297_06960.
- Guanosine 3'-diphosphate 5'-triphosphate <=> Guanosine 3',5'-bis(diphosphate). Guanosine 3'-diphosphate 5'-triphosphate + H2O <=> Guanosine 3',5'-bis(diphosphate) + Orthophosphate (R03409, EC 3.6.1.11, 3.6.1.40). Catalysed by exopolyphosphatase / guanosine-5'-triphosphate,3'-diphosphate pyrophosphatase: ppx (LU297_03670).
- Guanosine 3',5'-bis(diphosphate) <=> GDP. Guanosine 3',5'-bis(diphosphate) + H2O <=> GDP + Diphosphate (R00336, EC 3.1.7.2). Catalysed by GTP diphosphokinase / guanosine-3',5'-bis(diphosphate) 3'-diphosphatase: LU297_06960.
- IDP <=> ITP. ATP + IDP <=> ADP + ITP (R00722, EC 2.7.4.6). Catalysed by nucleoside-diphosphate kinase: ndk.
- ITP => IMP. ITP + H2O <=> IMP + Diphosphate (R00720, EC 3.6.1.66). Catalysed by XTP/dITP diphosphohydrolase: rdgB; nucleoside triphosphate diphosphatase: mazG.
- XTP => Xanthosine 5'-phosphate. XTP + H2O <=> Xanthosine 5'-phosphate + Diphosphate (R02720, EC 3.6.1.66). Catalysed by XTP/dITP diphosphohydrolase: rdgB.
- dIDP <=> dITP. ATP + dIDP <=> ADP + dITP (R03530, EC 2.7.4.6). Catalysed by nucleoside-diphosphate kinase: ndk.
- dITP => 2'-Deoxyinosine 5'-phosphate. dITP + H2O <=> 2'-Deoxyinosine 5'-phosphate + Diphosphate (R03531, EC 3.6.1.66). Catalysed by XTP/dITP diphosphohydrolase: rdgB.

This pathway is Purine metabolism - Moraxella nasicaprae.
KEGG pathway mnc00230
Class: Metabolism > Nucleotide metabolism

## Modules complete in this genome
- De novo purine biosynthesis, PRPP + glutamine => IMP (M00048)
- Adenine ribonucleotide biosynthesis, IMP => ADP,ATP (M00049)
- Guanine ribonucleotide biosynthesis, IMP => GDP,GTP (M00050)
- Deoxyribonucleotide biosynthesis, ADP/GDP/CDP/UDP => dATP/dGTP/dCTP/dUTP (M00053)
- PRPP biosynthesis, ribose-5P => PRPP (M00005)
